L-proline degradation into L-glutamate in Aneurinibacillus aneurinilyticus ATCC 12856

Class: Amino-acid degradation. Proteins placed by automatic annotation (unreviewed entries).

Sub-pathway: L-glutamate from L-proline
Step 1 of 2: proline dehydrogenase (EC 1.5.5.2). Genes: HMPREF0083_05617 (U1Y053), HMPREF0083_03757 (U1Y7Q2), HMPREF0083_03416 (U1Y8L9)
  L-proline + a quinone = (S)-1-pyrroline-5-carboxylate + a quinol + H(+) [RHEA:23784]
